Purine nucleoside salvage in Vagococcus humatus

Class: Purine metabolism. Proteins placed by automatic annotation (unreviewed entries).

Member: purine-nucleoside phosphorylase (EC 2.4.2.1). Genes: C7P63_09570 (A0A3R9YDB8)
  a purine 2'-deoxy-D-ribonucleoside + phosphate = a purine nucleobase + 2-deoxy-alpha-D-ribose 1-phosphate [RHEA:36431]
